MapMan bin: Protein translocation > endoplasmic reticulum > co-translational insertion system
Species: Galdieria sulphuraria
Database: MapMan bin assignment (Mercator4 X4, Ensembl Plants 39)
Identifier: 23.3.1
Parent bin: Protein translocation > endoplasmic reticulum
Child terms with annotated genes: Protein translocation > endoplasmic reticulum > co-translational insertion system > SRP (signal recognition particle) complex (6); Protein translocation > endoplasmic reticulum > co-translational insertion system > SRP (signal recognition particle) receptor complex (2); Protein translocation > endoplasmic reticulum > co-translational insertion system > Sec61 subcomplex (3)

Protein translocation > endoplasmic reticulum > co-translational insertion system > SRP (signal recognition particle) complex (6):
Gasu_15920, Gasu_31290, Gasu_41240, Gasu_42690, Gasu_50110, Gasu_62520

Protein translocation > endoplasmic reticulum > co-translational insertion system > SRP (signal recognition particle) receptor complex (2):
- Gasu_34360 (signal recognition particle receptor subunit beta)
- Gasu_60350 (fused signal recognition particle receptor)

Protein translocation > endoplasmic reticulum > co-translational insertion system > Sec61 subcomplex (3):
- Gasu_45880 (uncharacterized protein)
- Gasu_55610 (translocation protein, Sec family)
- Gasu_19310 (protein transport protein SEC61 subunit gamma)
